Path2Models BMID000000141971: Propanoate metabolism
Organism: Clostridium ljungdahlii (strain ATCC 55383 / DSM 13528 / PETC)
9 reactions and 23 genes.
The model assigns no subsystems; reactions are grouped by the KEGG pathway of their KEGG reaction, so a group may be only a fragment of its pathway. Arrows are two-way because the pipeline did not curate directions.

1. Acetyl-CoA:acetyl-CoA C-acetyltransferase (MNXR341_i), EC 2.3.1.16, 2.3.1.9
   CoA + acetoacetyl-CoA(4-) <-> 2 acetyl-CoA(4-)  (intracellular)
   Genes: CLJU_c23630

2. Acetyl-CoA:carbon-dioxide ligase (ADP-forming) (MNXR358_i), EC 6.4.1.2
   H(+) + malonyl-CoA(5-) + ADP + phosphate <-> acetyl-CoA(4-) + ATP + bicarbonate  (intracellular)
   Genes: CLJU_c42100 or CLJU_c42110 or CLJU_c42120 or CLJU_c42140

3. beta-alanine:2-oxoglutarate aminotransferase (MNXR32735_i), EC 2.6.1.19, 2.6.1.55
   3-oxopropanoate + L-glutamate <-> beta-alanine zwitterion + 2-oxoglutarate  (intracellular)
   Genes: CLJU_c35920 or CLJU_c20470 or MetaCyc_GHMO_2046_MONOMER

4. L-Alanine:3-oxopropanoate aminotransferase (MNXR738_i), EC 2.6.1.18
   3-oxopropanoate + L-alanine zwitterion <-> beta-alanine zwitterion + pyruvate  (intracellular)
   Genes: CLJU_c20470 or CLJU_c35920

5. glycerone-phosphate phosphate-lyase (methylglyoxal-forming) (MNXR3520_i), EC 4.2.3.3
   methylglyoxal + phosphate <-> glycerone phosphate  (intracellular)
   Genes: CLJU_c07300 or MetaCyc_GHMO_730_MONOMER

6. ATP:propanoate phosphotransferase (MNXR4375_i), EC 2.7.2.1, 2.7.2.15
   ATP + propionate <-> propanoyl phosphate + ADP  (intracellular)
   Genes: CLJU_c12780

7. propanoyl-CoA:phosphate propanoyltransferase (MNXR4501_i), EC 2.3.1.8, 2.3.1.n10
   CoA + propanoyl phosphate <-> propionyl-CoA(4-) + phosphate  (intracellular)
   Genes: CLJU_c11970 or CLJU_c12770 or CLJU_c39720

8. propanoyl-CoA:formate C-propanoyltransferase (MNXR3938_i), EC 2.3.1.54
   formate + propionyl-CoA(4-) <-> CoA + 2-oxobutanoate  (intracellular)
   Genes: CLJU_c11830 or CLJU_c25980 or CLJU_c39830

9. Propane-1,3-diol:NAD+ 1-oxidoreductase (MNXR15038_i), EC 1.1.1.1, 1.1.1.202
   H(+) + NADH(2-) + propanal <-> propan-1-ol + NAD(+)  (intracellular)
   Genes: MetaCyc_GHMO_2982_MONOMER or MetaCyc_GHMO_1188_MONOMER or MetaCyc_GHMO_1651_MONOMER or MetaCyc_GHMO_1652_MONOMER or MetaCyc_GHMO_2485_MONOMER or MetaCyc_GHMO_3966_MONOMER